FoF1-type ATP synthase in Candidatus Methanogranum sp. U3.2.1

Genome GCA_019262145.1 (Thermoplasmatota); 1 of 12 orthologous groups present.

- AtpE, FoF1-type ATP synthase, membrane subunit c/Archaeal/vacuolar-type H+-ATPase, subunit K (COG0636; EC 7.1.2.2): KRP56_00350 (UAL07753.1, 74 aa)
  ATP + H2O + 4 H(+)(in) = ADP + phosphate + 5 H(+)(out)
Not found in this genome: AtpA (COG0056), AtpD (COG0055), AtpG (COG0224), AtpH (COG0712), AtpC (COG0355), AtpB (COG0356), AtpF (COG0711), AtpI (COG3312), AtpZ (COG5336), Atp1 (COG5756), AtpR (COG5757)
